Galactose metabolism - Neoasaia chiangmaiensis
KEGG pathway nch00052
Organism: Neoasaia chiangmaiensis (Prokaryotes > Bacteria > Alphaproteobacteria > Neoasaia)
Genes are placed on KEGG's reference pathway by orthology. The organism may not use every step.
Class: Metabolism > Carbohydrate metabolism

[Galactose degradation, Leloir pathway, galactose => alpha-D-glucose-1P (module M00632, complete in this genome)]
1. D-Galactose <=> alpha-D-Galactose (R10619, EC 5.1.3.3). Catalysed by aldose 1-epimerase: A0U93_03925, A0U93_05490.
2. alpha-D-Galactose => alpha-D-Galactose 1-phosphate. ATP + alpha-D-Galactose <=> ADP + alpha-D-Galactose 1-phosphate (R01092, EC 2.7.1.6). Catalysed by galactokinase: A0U93_13270.
3. alpha-D-Galactose 1-phosphate + UDP-glucose <=> UDP-alpha-D-galactose + D-Glucose 1-phosphate. UDP-glucose + alpha-D-Galactose 1-phosphate <=> D-Glucose 1-phosphate + UDP-alpha-D-galactose (R00955, EC 2.7.7.12). Catalysed by UDPglucose--hexose-1-phosphate uridylyltransferase: A0U93_13275.
4. UDP-alpha-D-galactose <=> UDP-glucose. UDP-glucose <=> UDP-alpha-D-galactose (R00291, EC 5.1.3.2). Catalysed by UDP-glucose 4-epimerase: A0U93_13280.

[Galactonate degradation, De Ley-Doudoroff pathway, galactonate => glycerate-3P (module M00552, complete in this genome)]
1. D-Galactonate => 2-Dehydro-3-deoxy-D-galactonate. D-Galactonate <=> 2-Dehydro-3-deoxy-D-galactonate + H2O (R03033, EC 4.2.1.6). Catalysed by galactonate dehydratase: A0U93_13285.
2. 2-Dehydro-3-deoxy-D-galactonate => 2-Dehydro-3-deoxy-6-phospho-D-galactonate. ATP + 2-Dehydro-3-deoxy-D-galactonate <=> ADP + 2-Dehydro-3-deoxy-6-phospho-D-galactonate (R03387, EC 2.7.1.58). Catalysed by 2-dehydro-3-deoxygalactonokinase: A0U93_13295.
3. 2-Dehydro-3-deoxy-6-phospho-D-galactonate => D-Glyceraldehyde 3-phosphate. 2-Dehydro-3-deoxy-6-phospho-D-galactonate <=> Pyruvate + D-Glyceraldehyde 3-phosphate (R01064, EC 4.1.2.21). Catalysed by 2-dehydro-3-deoxyphosphogalactonate aldolase: A0U93_13290.
4. D-Glyceraldehyde 3-phosphate => 3-Phospho-D-glyceroyl phosphate. D-Glyceraldehyde 3-phosphate + Orthophosphate + NAD+ <=> 3-Phospho-D-glyceroyl phosphate + NADH + H+ (R01061, EC 1.2.1.12). Catalysed by glyceraldehyde 3-phosphate dehydrogenase (phosphorylating): gapA (A0U93_01955).
5. 3-Phospho-D-glyceroyl phosphate => 3-Phospho-D-glycerate. ATP + 3-Phospho-D-glycerate <=> ADP + 3-Phospho-D-glyceroyl phosphate (R01512, EC 2.7.2.3). Catalysed by phosphoglycerate kinase: pgk (A0U93_01950).

[Further reactions]
  Galactitol => D-Tagatose. Galactitol + NAD+ <=> D-Tagatose + NADH + H+ (R02928, EC 1.1.1.16). Catalysed by galactitol 2-dehydrogenase / sorbitol dehydrogenase: A0U93_11725, A0U93_13060.
  D-Tagatose <=> D-Tagatose 6-phosphate. ATP + D-Tagatose <=> ADP + D-Tagatose 6-phosphate (R02927, EC 2.7.1.101). Catalysed by tagatose kinase: A0U93_11715.
  D-Tagatose 6-phosphate <=> D-Fructose 6-phosphate (R11623, EC 5.1.3.40). Catalysed by D-tagatose 6-phosphate 4-epimerase: A0U93_05770, A0U93_11720.
  alpha-D-Glucose <=> alpha-D-Glucose 6-phosphate. ATP + alpha-D-Glucose <=> ADP + alpha-D-Glucose 6-phosphate (R01786, EC 2.7.1.2). Catalysed by glucokinase: A0U93_02250.
  Galactan => D-Galactose. Galactan + H2O <=> D-Galactose + Galactan (R01105, EC 3.2.1.23). Catalysed by beta-galactosidase: A0U93_05800.
  Sucrose => D-Glucose + D-Fructose. Sucrose + H2O <=> D-Fructose + D-Glucose (R00801, EC 3.2.1.20). Catalysed by alpha-glucosidase: A0U93_00605, A0U93_11350.
  D-Glucose 1-phosphate <=> UDP-glucose. UTP + D-Glucose 1-phosphate <=> Diphosphate + UDP-glucose (R00289, EC 2.7.7.9). Catalysed by UTP--glucose-1-phosphate uridylyltransferase: A0U93_02640.
  D-Glucose 1-phosphate <=> alpha-D-Glucose 6-phosphate (R00959, EC 5.4.2.2). Catalysed by phosphoglucomutase: A0U93_07835.

[Modules complete in this genome]
  Galactonate degradation, De Ley-Doudoroff pathway, galactonate => glycerate-3P (M00552)
  Galactose degradation, Leloir pathway, galactose => alpha-D-glucose-1P (M00632)
  UDP-Gal biosynthesis, Gal => UDP-Gal (M00554)
